Organism: Punica granatum
Source: MapMan bin assignment (PLAZA 5.0)

Endomembrane system (18):
PGR004G1819, PGR031G0119, PGR031G1865, PGR031G2417, PGR031G3572, PGR042G1227, PGR054G0002, PGR083G0181, PGR083G1270, PGR083G1737, PGR102G1372, PGR102G2095, PGR102G2280, PGR119G0724, PGR119G2011, PGR142G0975, PGR142G2274, PGR142G4151

Mitochondrion (11):
PGR042G3302, PGR102G0054, PGR102G2538, PGR142G0179, PGR142G1204, PGR083G0299, PGR142G2267, PGR102G1979, PGR102G2015, PGR031G1394, PGR031G3586

Plastid (12):
PGR102G0541, PGR031G2154, PGR042G1729, PGR044G0880, PGR004G2457, PGR031G0531, PGR004G0708, PGR042G3072, PGR142G3047, PGR031G0097, PGR083G1077, PGR044G2272

MapMan bin: Protein modification > targeting peptide maturation
Identifier: 18.11
Parent bin: Protein modification
Child terms with annotated genes: Protein modification > targeting peptide maturation > endomembrane system (18); Protein modification > targeting peptide maturation > mitochondrion (11); Protein modification > targeting peptide maturation > plastid (12)
